One subsystem of AGORA2 Kluyvera cryocrescens NBRC 102467, a genome-scale metabolic model of Kluyvera cryocrescens NBRC 102467, version 2.01: 7 reactions and 7 genes.
Reactions are grouped by the subsystem they have in other AGORA2 strains.

1. N-acetylglutamate synthase, EC 2.3.1.1
   Acetyl-CoA + L-glutamate → N-acetyl-L-glutamate(2-) + Coenzyme A + proton  (cytoplasm)
   Genes: argA
   MetaNetX MNXR30582

2. Acetylornithine deacetylase, reversible, EC 3.5.1.14, 3.5.1.16
   N(2)-acetyl-L-ornithine + Water ⇌ Acetate + Ornithine  (cytoplasm)
   Genes: argE or argE
   MetaNetX MNXR30607

3. ornithine carbamoyltransferase, EC 2.1.3.3
   Carbamoyl phosphate + Ornithine ⇌ L-citrulline + proton + hydrogenphosphate  (cytoplasm)
   Genes: argF
   MetaNetX MNXR51003

4. Ornithine Decarboxylase, EC 4.1.1.17
   proton + Ornithine → Carbon dioxide + Putrescine  (cytoplasm)
   Genes: speF or KCR01S_RS13320
   Rhea 22967; KEGG R00670; MetaNetX MNXR102209

5. N-acetyl-g-glutamyl-phosphate reductase, EC 1.2.1.38
   2-acetamido-5-oxopentanoate + Nicotinamide adenine dinucleotide phosphate + hydrogenphosphate ⇌ N-acetyl-L-gamma-glutamyl phosphate(3-) + proton + Nicotinamide adenine dinucleotide phosphate - reduced  (cytoplasm)
   Genes: argC
   MetaNetX MNXR571

6. Arginase, EC 3.5.3.1
   L-arginine + Water → Ornithine + Urea  (cytoplasm)
   Genes: KCR01S_RS03070
   Rhea 20572; KEGG R00551; MetaNetX MNXR95945

7. L-Glutamate 5-Semialdehyde Dehydratase (Spontaneous)
   L-Glutamate 5-semialdehyde → 1-Pyrroline-5-carboxylate + Water + proton  (cytoplasm)
   Rhea 28237; KEGG R03314; MetaNetX MNXR99897

Genes: argA, argE, argC, KCR01S_RS03070, argF, speF, KCR01S_RS13320

Subsystem: Urea cycle